A KEGG organism pathway
Organism: Propithecus coquereli (Coquerel's sifaka) (Eukaryotes > Animals > Mammals > Primates)
Genes are placed on KEGG's reference pathway by orthology. The organism may not use every step.

Interactions and regulation (reference wiring, genes placed by orthology)
* Key: -> activation, -| inhibition, => induced expression, =| repressed expression, --- binding, -+- dissociation, ..> indirect effect, -/- lost interaction, ... state change.
* Estradiol-17beta --- ESR1/ESR2
* Estradiol-17beta -> GPER1
* GPER1 -> GNAS/105820083 [GNAS]
* GNAS/105820083 [GNAS] -> SRC; ADCY1 group (ADCY1, ADCY2, ADCY3, ADCY4, ADCY5, ADCY6, ADCY7, ADCY8, ADCY9)
* SRC -> MMP2/MMP9
* MMP2/MMP9 -> HBEGF
* HBEGF -> HBEGF
* HBEGF -> EGFR
* EGFR -> SHC1 group (SHC1, SHC2, SHC3, SHC4); PIK3CA group (PIK3CA, PIK3CD, PIK3CB, PIK3R3, PIK3R2, PIK3R1)
* SHC1 group -> GRB2
* GRB2 -> SOS1/SOS2
* SOS1/SOS2 -> HRAS/KRAS/NRAS
* HRAS/KRAS/NRAS -> RAF1
* RAF1 -> MAP2K1/MAP2K2
* MAP2K1/MAP2K2 -> MAPK1/MAPK3
* MAPK1/MAPK3 -> ESR1/ESR2; CREB1 group (CREB1, ATF2, ATF4, CREB3L2, CREB3L1, CREB3L3, CREB3, CREB3L4, ATF6B, 105807372 [CREB5]) (phosphorylation)
* ESR1/ESR2 --- FOS/JUN/SP1
* PIK3CA group -> AKT3/AKT1/AKT2 (indirect effect)
* ADCY1 group -> 3',5'-Cyclic AMP
* 3',5'-Cyclic AMP -> PRKACA/PRKACB
* PRKACA/PRKACB -| RAF1
* the complex of NCOA1/NCOA2/NCOA3 + ESR1/ESR2 => BCL2; 105817064 [EBAG9]; KRT18 group (KRT18, KRT9, KRT24, KRT26, KRT25, KRT14, KRT16, KRT15, KRT19, KRT13, KRT32, KRT40, KRT39, KRT23, KRT20, KRT10, KRT12, KRT28, KRT27, 105817035 [KRT1], 105822694 [KRT1], 105823140 [KRT1], 105823197 [KRT1], 105823209 [KRT1], 105823250 [KRT1], 105823668 [KRT1]); CTSD; TFF1; 105822152 [PGR]; GREB1
* the complex of NCOA1/NCOA2/NCOA3 + ESR1/ESR2 => TFF1; 105822152 [PGR]; TGFA; RARA
* POMC -> OPRM1
* OPRM1 -> GNAI3 group (GNAI3, GNAI1, GNAI2, GNAO1)
* GNAI3 group -> KCNJ3 group (KCNJ3, KCNJ6, KCNJ9, KCNJ5)
* 4-Aminobutanoate -> GABBR2/GABBR1
* GABBR2/GABBR1 -> GNAI3 group
* GRM1 -> GNAQ
* GNAQ -> PLCB1 group (PLCB1, PLCB4, PLCB2, PLCB3)
* PLCB1 group -> Diacylglycerol; D-myo-Inositol 1,4,5-trisphosphate
* D-myo-Inositol 1,4,5-trisphosphate -> ITPR1/ITPR2/ITPR3
* Diacylglycerol -> PRKCD
* PRKCD -> ADCY1 group
* PRKACA/PRKACB -| KCNJ3 group
* PRKACA/PRKACB -> CREB1 group (phosphorylation)
* Calcium cation -> CALM2 group (CALM2, CALM1, CALM3, CALML6, CALML4, CALML3, CALML5)
* CALM2 group -> NOS3
* NOS3 -> Nitric oxide
* Nitric oxide -> CREB1 group
* Estradiol-17beta -> ESR1/ESR2
* ESR1/ESR2 -> SRC
* SRC -> PIK3CA group; HRAS/KRAS/NRAS
* AKT3/AKT1/AKT2 -> NOS3

Genes
* PIK3CA (105806240): LOW QUALITY PROTEIN: phosphatidylinositol 4,5-bisphosphate 3-kinase catalytic subunit alpha isoform [K00922; EC 2.7.1.153]
* PIK3CD (105824997): phosphatidylinositol 4,5-bisphosphate 3-kinase catalytic subunit delta isoform [K00922; EC 2.7.1.153]
* PIK3CB (105826540): phosphatidylinositol 4,5-bisphosphate 3-kinase catalytic subunit beta isoform [K00922; EC 2.7.1.153]
* CTSD (105816553): cathepsin D [K01379; EC 3.4.23.5]
* MMP2 (105817042): 72 kDa type IV collagenase [K01398; EC 3.4.24.24]
* MMP9 (105807166): matrix metalloproteinase-9 [K01403; EC 3.4.24.35]
* BCL2 (105811149): apoptosis regulator Bcl-2 [K02161]
* CALM2 (105805895): calmodulin [K02183]
* CALM1 (105807119): calmodulin [K02183]
* CALM3 (105817634): calmodulin [K02183]
* CALML6 (105820913): LOW QUALITY PROTEIN: calmodulin-like protein 6 [K02183]
* CALML4 (105826829): calmodulin-like protein 4 isoform X1 [K02183]
* CALML3 (105826912): calmodulin-like protein 3 [K02183]
* CALML5 (105826917): calmodulin-like protein 5 [K02183]
* PIK3R3 (105814042): phosphatidylinositol 3-kinase regulatory subunit gamma [K02649]
* PIK3R2 (105818191): phosphatidylinositol 3-kinase regulatory subunit beta [K02649]
* PIK3R1 (105826612): phosphatidylinositol 3-kinase regulatory subunit alpha isoform X1 [K02649]
* HRAS (105816561): GTPase HRas isoform X1 [K02833]
* SOS1 (105818006): son of sevenless homolog 1 [K03099]
* SOS2 (105825853): son of sevenless homolog 2 [K03099]
* HSPA6 (105806470): heat shock 70 kDa protein 6 [K03283]
* HSPA8 (105810840): heat shock cognate 71 kDa protein [K03283]
* 105817877: heat shock 70 kDa protein 1 [K03283]
* 105817878: heat shock 70 kDa protein 1B [K03283]
* HSPA1L (105817879): heat shock 70 kDa protein 1-like [K03283]
* HSP90AB1 (105807468): heat shock protein HSP 90-beta isoform X1 [K04079]
* 105808869: heat shock protein HSP 90-beta-like [K04079]
* HSP90AA1 (105812585): heat shock protein HSP 90-alpha [K04079]
* OPRM1 (105812375): mu-type opioid receptor [K04215]
* GPER1 (105806058): G-protein coupled estrogen receptor 1 [K04246]
* PRKACA (105807940): cAMP-dependent protein kinase catalytic subunit alpha isoform X1 [K04345; EC 2.7.11.11]
* PRKACB (105823839): cAMP-dependent protein kinase catalytic subunit beta isoform X1 [K04345; EC 2.7.11.11]
* EGFR (105813943): epidermal growth factor receptor isoform X1 [K04361; EC 2.7.10.1]
* GRB2 (105824793): growth factor receptor-bound protein 2 [K04364]
* RAF1 (105819002): RAF proto-oncogene serine/threonine-protein kinase isoform X1 [K04366; EC 2.7.11.1]
* MAP2K1 (105810783): dual specificity mitogen-activated protein kinase kinase 1 [K04368; EC 2.7.12.2]
* MAP2K2 (105811965): dual specificity mitogen-activated protein kinase kinase 2 [K04369; EC 2.7.12.2]
* MAPK1 (105810199): mitogen-activated protein kinase 1 [K04371; EC 2.7.11.24]
* MAPK3 (105823104): mitogen-activated protein kinase 3 [K04371; EC 2.7.11.24]
* ATF4 (105805232): cyclic AMP-dependent transcription factor ATF-4 [K04374]
* FOS (105819831): proto-oncogene c-Fos [K04379]
* JUN (105806347): transcription factor AP-1 [K04448]
* ATF2 (105815570): cyclic AMP-dependent transcription factor ATF-2 isoform X1 [K04450]
* AKT3 (105810397): RAC-gamma serine/threonine-protein kinase isoform X1 [K04456; EC 2.7.11.1]
* AKT1 (105812606): RAC-alpha serine/threonine-protein kinase [K04456; EC 2.7.11.1]
* AKT2 (105820591): RAC-beta serine/threonine-protein kinase [K04456; EC 2.7.11.1]
* GNAO1 (105820872): guanine nucleotide-binding protein G(o) subunit alpha isoform X1 [K04534]
* GRM1 (105819328): metabotropic glutamate receptor 1 isoform X1 [K04603]
* GABBR2 (105805382): gamma-aminobutyric acid type B receptor subunit 2 [K04615]
* GABBR1 (105823039): gamma-aminobutyric acid type B receptor subunit 1 [K04615]
* GNAI3 (105813715): guanine nucleotide-binding protein G(k) subunit alpha [K04630]
* GNAI1 (105815218): guanine nucleotide-binding protein G(i) subunit alpha-1 isoform X1 [K04630]
* GNAI2 (105821123): guanine nucleotide-binding protein G(i) subunit alpha-2 isoform X1 [K04630]
* 105820083: neuroendocrine secretory protein 55-like [K04632]
* GNAS (105820084): guanine nucleotide-binding protein G(s) subunit alpha isoforms XLas isoform X1 [K04632]
* GNAQ (105815495): guanine nucleotide-binding protein G(q) subunit alpha [K04634]
* SP1 (105818043): transcription factor Sp1 isoform X1 [K04684]
* ITPR1 (105812706): inositol 1,4,5-trisphosphate receptor type 1 isoform X1 [K04958]
* ITPR2 (105807599): inositol 1,4,5-trisphosphate receptor type 2 [K04959]
* ITPR3 (105821681): inositol 1,4,5-trisphosphate receptor type 3 [K04960]
* KCNJ3 (105807393): G protein-activated inward rectifier potassium channel 1 isoform X1 [K04997]
* KCNJ5 (105816285): G protein-activated inward rectifier potassium channel 4 [K04999]
* KCNJ6 (105806881): G protein-activated inward rectifier potassium channel 2 isoform X1 [K05000]
* KCNJ9 (105824474): G protein-activated inward rectifier potassium channel 3 [K05002]
* POMC (105816888): pro-opiomelanocortin [K05228]
* SRC (105822028): proto-oncogene tyrosine-protein kinase Src [K05704; EC 2.7.10.2]
* PLCB1 (105806167): LOW QUALITY PROTEIN: 1-phosphatidylinositol 4,5-bisphosphate phosphodiesterase beta-1 [K05858; EC 3.1.4.11]
* PLCB4 (105806182): 1-phosphatidylinositol 4,5-bisphosphate phosphodiesterase beta-4 isoform X1 [K05858; EC 3.1.4.11]
* PLCB2 (105814456): 1-phosphatidylinositol 4,5-bisphosphate phosphodiesterase beta-2 [K05858; EC 3.1.4.11]
* PLCB3 (105827297): 1-phosphatidylinositol 4,5-bisphosphate phosphodiesterase beta-3 isoform X1 [K05858; EC 3.1.4.11]
* CREB1 (105823945): cyclic AMP-responsive element-binding protein 1 [K05870]
* PRKCD (105805862): protein kinase C delta type [K06068; EC 2.7.11.13]
* SHC1 (105821872): SHC-transforming protein 1 isoform X1 [K06279]
* 105817035: keratin, type I cuticular Ha3-I-like [K07604]
* KRT18 (105817146): keratin, type I cytoskeletal 18 [K07604]
* KRT9 (105822685): keratin, type I cytoskeletal 9 [K07604]
* 105822694: keratin, type I cuticular Ha8-like [K07604]
* KRT24 (105822735): keratin, type I cytoskeletal 24 [K07604]
* KRT26 (105823124): keratin, type I cytoskeletal 26 [K07604]
* KRT25 (105823131): keratin, type I cytoskeletal 25 [K07604]
* 105823140: keratin, type I cytoskeletal 17 [K07604]
* KRT14 (105823149): keratin, type I cytoskeletal 14 [K07604]
* KRT16 (105823157): keratin, type I cytoskeletal 16 [K07604]
* KRT15 (105823166): keratin, type I cytoskeletal 15 [K07604]
* KRT19 (105823174): keratin, type I cytoskeletal 19 [K07604]
* KRT13 (105823181): keratin, type I cytoskeletal 13 isoform X1 [K07604]
* 105823197: keratin, type I cuticular Ha6 isoform X1 [K07604]
* 105823209: keratin, type I cuticular Ha5 [K07604]
* KRT32 (105823219): keratin, type I cuticular Ha2 [K07604]
* KRT40 (105823239): keratin, type I cytoskeletal 40 [K07604]
* 105823250: keratin, type I cuticular Ha7-like [K07604]
* KRT39 (105823502): keratin, type I cytoskeletal 39 [K07604]
* KRT23 (105823505): keratin, type I cytoskeletal 23 [K07604]
* KRT20 (105823510): keratin, type I cytoskeletal 20 [K07604]
* KRT10 (105823517): keratin, type I cytoskeletal 10 [K07604]
* KRT12 (105823526): keratin, type I cytoskeletal 12 [K07604]
* KRT28 (105823546): keratin, type I cytoskeletal 28 [K07604]
* KRT27 (105823626): keratin, type I cytoskeletal 27 [K07604]
* 105823668: keratin, type I cytoskeletal 24-like [K07604]
* KRAS (105807545): GTPase KRas [K07827]
* NRAS (105810591): GTPase NRas [K07828]
* ADCY1 (105812499): adenylate cyclase type 1 [K08041; EC 4.6.1.1]
* ADCY2 (105821322): adenylate cyclase type 2 [K08042; EC 4.6.1.1]
* ADCY3 (105816960): adenylate cyclase type 3 [K08043; EC 4.6.1.1]
* ADCY4 (105812764): adenylate cyclase type 4 [K08044; EC 4.6.1.1]
* ADCY5 (105808688): adenylate cyclase type 5 [K08045; EC 4.6.1.1]
* ADCY6 (105818188): adenylate cyclase type 6 [K08046; EC 4.6.1.1]
* ADCY7 (105808848): adenylate cyclase type 7 [K08047; EC 4.6.1.1]
* ADCY8 (105813348): adenylate cyclase type 8 isoform X1 [K08048; EC 4.6.1.1]
* ADCY9 (105813177): adenylate cyclase type 9 isoform X1 [K08049; EC 4.6.1.1]
* HBEGF (105812040): proheparin-binding EGF-like growth factor [K08523]
* RARA (105824217): retinoic acid receptor alpha isoform X1 [K08527]
* ESR1 (105812377): estrogen receptor isoform X1 [K08550]
* ESR2 (105819730): estrogen receptor beta [K08551]
* 105822152: progesterone receptor-like [K08556]
* TGFA (105812073): protransforming growth factor alpha [K08774]
* 105807372: cyclic AMP-responsive element-binding protein 5 isoform X1 [K09047]
* CREB3L2 (105809025): cyclic AMP-responsive element-binding protein 3-like protein 2 [K09048]
* CREB3L1 (105811104): cyclic AMP-responsive element-binding protein 3-like protein 1 [K09048]
* CREB3L3 (105811984): cyclic AMP-responsive element-binding protein 3-like protein 3 [K09048]
* CREB3 (105820021): cyclic AMP-responsive element-binding protein 3 [K09048]
* CREB3L4 (105821904): cyclic AMP-responsive element-binding protein 3-like protein 4 [K09048]
* ATF6B (105817861): cyclic AMP-dependent transcription factor ATF-6 beta isoform X1 [K09049]
* NCOA1 (105816865): nuclear receptor coactivator 1 [K09101; EC 2.3.1.48]
* HSP90B1 (105815124): endoplasmin [K09487]
* FKBP5 (105812230): peptidyl-prolyl cis-trans isomerase FKBP5 [K09571; EC 5.2.1.8]
* FKBP4 (105815803): peptidyl-prolyl cis-trans isomerase FKBP4 [K09571; EC 5.2.1.8]
* NCOA2 (105825414): nuclear receptor coactivator 2 isoform X1 [K11255]
* NCOA3 (105825813): nuclear receptor coactivator 3 [K11256; EC 2.3.1.48]
* NOS3 (105824632): nitric oxide synthase, endothelial [K13242; EC 1.14.13.39]
* SHC2 (105811228): SHC-transforming protein 2 [K17447]
* SHC3 (105817773): SHC-transforming protein 3 [K17448]
* SHC4 (105814299): SHC-transforming protein 4 [K17449]
* 105817064: estrogen receptor-binding fragment-associated gene 9 protein [K22455]
* TFF1 (105822903): trefoil factor 1 [K22456]
* GREB1 (105814024): growth regulating estrogen receptor binding 1 [K27477]

The pathway described above: Estrogen signaling pathway - Propithecus coquereli (Coquerel's sifaka)
KEGG pathway pcoq04915
Class: Organismal Systems > Endocrine system

Estrogens are steroid hormones that regulate a plethora of physiological processes in mammals, including reproduction, cardiovascular protection, bone integrity, cellular homeostasis, and behavior. Estrogen mediates its cellular actions through two signaling pathways classified as "nuclear-initiated steroid signaling" and "membrane-initiated steroid signaling". In the "nuclear" pathway, estrogen binds either ERalpha or ERbeta, which in turn translocates to the nucleus, binds DNA at ERE elements and activates the expression of ERE-dependent genes. In "membrane" pathway, Estrogen can exert its actions through a subpopulation of ER at the plasma membrane (mER) or novel G-protein coupled E2 receptors (GPER). Upon activation of these receptors various signaling pathways (i.e. Ca2+, cAMP, protein kinase cascades) are rapidly activated and ultimately influence downstream transcription factors.
